Protein translocation > peroxisome > importomer translocation system
Digitaria exilis, MapMan bin assignment (PLAZA 5.0)

Identifier: 23.4.1
Parent bin: Protein translocation > peroxisome
Child terms with annotated genes: Protein translocation > peroxisome > importomer translocation system > cargo-receptor system (3); Protein translocation > peroxisome > importomer translocation system > cargo-receptor docking complex (9); Protein translocation > peroxisome > importomer translocation system > receptor monoubiquitination system (8); Protein translocation > peroxisome > importomer translocation system > receptor polyubiquitination system (4); Protein translocation > peroxisome > importomer translocation system > receptor export system (7)

Protein translocation > peroxisome > importomer translocation system > cargo-receptor system (3):
- Dexi1A01G0010640
- Dexi6A01G0017370
- Dexi6B01G0015980

Protein translocation > peroxisome > importomer translocation system > cargo-receptor docking complex (9):
- Dexi2A01G0003180
- Dexi2B01G0002950
- Dexi3A01G0014190
- Dexi3B01G0014390
- Dexi5A01G0009950
- Dexi5B01G0010250
- Dexi9A01G0006150
- Dexi9B01G0005870
- DexiUA01G0005690

Protein translocation > peroxisome > importomer translocation system > receptor monoubiquitination system (8):
Dexi7A01G0022690, Dexi9B01G0020640, Dexi7B01G0020470, Dexi9A01G0021100, Dexi7B01G0023390, Dexi1A01G0014620, Dexi1B01G0013760, Dexi7A01G0019680

Protein translocation > peroxisome > importomer translocation system > receptor polyubiquitination system (4):
- Dexi2A01G0032950
- Dexi2B01G0031720
- Dexi3A01G0027810
- Dexi3B01G0028750

Protein translocation > peroxisome > importomer translocation system > receptor export system (7):
Dexi4A01G0022710, Dexi4B01G0022190, Dexi6A01G0021070, Dexi6B01G0020040, Dexi7A01G0018930, Dexi7B01G0019740, DexiUA01G0006310
